Pantothenate/CoA biosynthesis in Changpingibacter yushuensis JY-X040

Genome GCF_014041995.1 (Actinomycetota); 8 of 13 orthologous groups present.

- PanB, Ketopantoate hydroxymethyltransferase (COG0413; EC 2.1.2.11): H2O17_RS07295 (WP_182049092.1, 273 aa)
  (6R)-5,10-methylene-5,6,7,8-tetrahydrofolate + 3-methyl-2-oxobutanoate + H2O = 2-dehydropantoate + (6S)-5,6,7,8-tetrahydrofolate
- PanE, Ketopantoate reductase (COG1893; EC 1.1.1.169): H2O17_RS07435 (WP_182049115.1, 300 aa)
  (R)-pantoate + NADP(+) = 2-dehydropantoate + NADPH + H(+)
- PanD, Aspartate 1-decarboxylase (COG0853; EC 4.1.1.11): H2O17_RS09900 (WP_246311234.1, 152 aa)
  L-aspartate + H(+) = beta-alanine + CO2
- PanC, Pantothenate synthetase (pantoate--beta-alanine ligase, AMP-forming) (COG0414; EC 6.3.2.1): H2O17_RS09905 (WP_246311371.1, 279 aa)
  (R)-pantoate + beta-alanine + ATP = (R)-pantothenate + AMP + diphosphate + H(+)
- CoaA, Pantothenate kinase (COG1072; EC 2.7.1.33): H2O17_RS03090 (WP_182050287.1, 313 aa)
  (R)-pantothenate + ATP = (R)-4'-phosphopantothenate + ADP + H(+)
- CoaBC, Phosphopantothenoylcysteine synthetase (COG0452; EC 4.1.1.36;EC 6.3.2.5): H2O17_RS06570 (WP_182050971.1, 427 aa)
  N-[(R)-4-phosphopantothenoyl]-L-cysteine + H(+) = (R)-4'-phosphopantetheine + CO2; (R)-4'-phosphopantothenate + L-cysteine + CTP = N-[(R)-4-phosphopantothenoyl]-L-cysteine + CMP + diphosphate + H(+)
- CoaD, Phosphopantetheine adenylyltransferase (COG0669; EC 2.7.7.3): H2O17_RS04855 (WP_182050653.1, 162 aa)
  (R)-4'-phosphopantetheine + ATP + H(+) = 3'-dephospho-CoA + diphosphate
- CoaE, Dephospho-CoA kinase (COG0237; EC 2.7.1.24): H2O17_RS06055 (WP_182048872.1, 282 aa)
  3'-dephospho-CoA + ATP = ADP + CoA + H(+)
Not found in this genome: GadA (COG0076), aPPS (COG1701), PanK (COG5146), PoK (COG1829), CAB4 (COG1019)
